Lipid IV(A) biosynthesis in Acinetobacter indicus CIP 110367

Class: Glycolipid biosynthesis. Proteins placed by automatic annotation (unreviewed entries).

Sub-pathway: lipid IV(A) from (3R)-3-hydroxytetradecanoyl-[acyl-carrier-protein] and UDP-N-acetyl-alpha-D-glucosamine
Step 1 of 6: acyl-[acyl-carrier-protein]--UDP-N-acetylglucosamine O-acyltransferase (EC 2.3.1.129). Genes: lpxA (P253_00722, V2UML4)
  a (3R)-hydroxyacyl-[ACP] + UDP-N-acetyl-alpha-D-glucosamine = a UDP-3-O-[(3R)-3-hydroxyacyl]-N-acetyl-alpha-D-glucosamine + holo-[ACP] [RHEA:67812]
Step 2 of 6: UDP-3-O-acyl-N-acetylglucosamine deacetylase (EC 3.5.1.108). Genes: lpxC (P253_01818, V2UH46)
  a UDP-3-O-[(3R)-3-hydroxyacyl]-N-acetyl-alpha-D-glucosamine + H2O = a UDP-3-O-[(3R)-3-hydroxyacyl]-alpha-D-glucosamine + acetate [RHEA:67816]
Step 4 of 6: UDP-2,3-diacylglucosamine diphosphatase (EC 3.6.1.54). Genes: lpxH (P253_01020, V2UCZ6)
  UDP-2-N,3-O-bis[(3R)-3-hydroxytetradecanoyl]-alpha-D-glucosamine + H2O = 2-N,3-O-bis[(3R)-3-hydroxytetradecanoyl]-alpha-D-glucosaminyl 1-phosphate + UMP + 2 H(+) [RHEA:25213]
Step 6 of 6: tetraacyldisaccharide 4'-kinase (EC 2.7.1.130). Genes: lpxK (P253_00673, V2UMK5)
  a lipid A disaccharide + ATP = a lipid IVA + ADP + H(+) [RHEA:67840]
